Pathway: beta-Alanine metabolism - Serratia sarumanii
KEGG pathway ssar00410
Organism: Serratia sarumanii (Prokaryotes > Bacteria > Enterobacteria > Serratia)
The steps and any description are KEGG's general ones. This genome's genes are matched to them by orthology.
Only part of this genome's gene assignments is listed here.
Class: Metabolism > Metabolism of other amino acids

Reactions
- Propenoyl-CoA <=> 3-Hydroxypropionyl-CoA. 3-Hydroxypropionyl-CoA <=> Propenoyl-CoA + H2O (R03045, EC 4.2.1.17). Catalysed by enoyl-CoA hydratase: SSARUM_002992; 3-hydroxyacyl-CoA dehydrogenase / enoyl-CoA hydratase / 3-hydroxybutyryl-CoA epimerase: fadJ (SSARUM_003352); 3-hydroxyacyl-CoA dehydrogenase / enoyl-CoA hydratase / 3-hydroxybutyryl-CoA epimerase / enoyl-CoA isomerase: fadB (SSARUM_000218).
- 3-Oxopropanoate => Acetyl-CoA. 3-Oxopropanoate + CoA + NAD+ <=> Acetyl-CoA + CO2 + NADH + H+ (R00705, EC 1.2.1.18, 1.2.1.27). Catalysed by malonate-semialdehyde dehydrogenase (acetylating) / methylmalonate-semialdehyde dehydrogenase: SSARUM_000528, SSARUM_004531.
- 3-Oxopropanoate => Acetyl-CoA. 3-Oxopropanoate + CoA + NADP+ <=> Acetyl-CoA + CO2 + NADPH + H+ (R00706, EC 1.2.1.18). Catalysed by malonate-semialdehyde dehydrogenase (acetylating) / methylmalonate-semialdehyde dehydrogenase: SSARUM_000528, SSARUM_004531.
- 3-Oxopropanoate <=> beta-Alanine. L-Alanine + 3-Oxopropanoate <=> Pyruvate + beta-Alanine (R00907, EC 2.6.1.18). Catalysed by beta-alanine--pyruvate transaminase: SSARUM_000529.
- beta-Alanine <=> 3-Oxopropanoate. beta-Alanine + 2-Oxoglutarate <=> 3-Oxopropanoate + L-Glutamate (R00908, EC 2.6.1.19). Catalysed by 4-aminobutyrate aminotransferase: SSARUM_004173.
- beta-Alanine => Pantothenate. ATP + (R)-Pantoate + beta-Alanine <=> AMP + Diphosphate + Pantothenate (R02473, EC 6.3.2.1). Catalysed by pantoate--beta-alanine ligase: panC (SSARUM_003993).
- L-Aspartate => beta-Alanine. L-Aspartate <=> beta-Alanine + CO2 (R00489, EC 4.1.1.11). Catalysed by aspartate 1-decarboxylase: panD (SSARUM_003994).
- 3-Ureidopropionate <=> beta-Alanine. 3-Ureidopropionate + H2O <=> beta-Alanine + CO2 + Ammonia (R00905, EC 3.5.1.6). Catalysed by beta-ureidopropionase / N-carbamoyl-L-amino-acid hydrolase: SSARUM_002458.
- Spermidine => 1,3-Diaminopropane + 4-Aminobutyraldehyde. Spermidine + Oxygen + H2O <=> 1,3-Diaminopropane + 4-Aminobutyraldehyde + Hydrogen peroxide (R01914, EC 1.5.99.6). Catalysed by spermidine dehydrogenase: SSARUM_003624.
- 4-Aminobutyraldehyde => 4-Aminobutanoate. 4-Aminobutyraldehyde + NAD+ + H2O <=> 4-Aminobutanoate + NADH + H+ (R02549, EC 1.2.1.19). Catalysed by aminobutyraldehyde dehydrogenase: patD (SSARUM_003625), SSARUM_003630.
